One subsystem of AGORA2 Bacteroides uniformis ERR2230106, a genome-scale metabolic model of Bacteroides uniformis ERR2230106, version 2.01: 7 reactions and 8 genes.

reaction | equation | compartment | EC | gene rule | PMID
4-amino-5-hydroxymethyl-2-methylpyrimidine synthetase | 5-amino-1-(5-phospho-D-ribosyl)imidazole + Water → 4-Amino-5-hydroxymethyl-2-methylpyrimidine + glycolaldehyde + 0.5 O2 + hydrogenphosphate | cytosol | - | ERR2230106.contigs.RAST.CDS.1901 | -
hydroxymethylpyrimidine kinase (ATP) | 4-Amino-5-hydroxymethyl-2-methylpyrimidine + ATP → 4-Amino-2-methyl-5-phosphomethylpyrimidine + ADP + proton | cytosol | 2.7.1.49 | ERR2230106.contigs.RAST.CDS.1897 | -
phosphomethylpyrimidine kinase | 4-Amino-2-methyl-5-phosphomethylpyrimidine + ATP → 2-Methyl-4-amino-5-hydroxymethylpyrimidine diphosphate + ADP | cytosol | 2.7.4.7 | ERR2230106.contigs.RAST.CDS.1897 | -
thiamine-phosphate diphosphorylase | 2-Methyl-4-amino-5-hydroxymethylpyrimidine diphosphate + 4-Methyl-5-(2-phosphoethyl)-thiazole + proton → Diphosphate + Thiamin monophosphate | cytosol | 2.5.1.3 | ERR2230106.contigs.RAST.CDS.1903 | -
thiamine-phosphate kinase | ATP + Thiamin monophosphate → ADP + Thiamine diphosphate | cytosol | 2.7.4.16 | ERR2230106.contigs.RAST.CDS.18 | -
thiazole phosphate synthesis | ATP + L-cysteine + 1-deoxy-D-xylulose 5-phosphate + L-tyrosine → 4-Hydroxy-benzyl alcohol + 4-Methyl-5-(2-phosphoethyl)-thiazole + L-alanine + AMP + Carbon dioxide + Water + proton + Diphosphate | cytosol | - | ERR2230106.contigs.RAST.CDS.1899 and ERR2230106.contigs.RAST.CDS.1904 and ERR2230106.contigs.RAST.CDS.1902 and unknown genes | -
Thiamin Pyrophosphokinase (Ec 2.7.6.2) | ATP + Thiamin → AMP + proton + Thiamine diphosphate | cytosol | 2.7.6.2 | ERR2230106.contigs.RAST.CDS.2948 | -

Genes: ERR2230106.contigs.RAST.CDS.1901, ERR2230106.contigs.RAST.CDS.1897, ERR2230106.contigs.RAST.CDS.1899, ERR2230106.contigs.RAST.CDS.1904, ERR2230106.contigs.RAST.CDS.1902, ERR2230106.contigs.RAST.CDS.2948, ERR2230106.contigs.RAST.CDS.18, ERR2230106.contigs.RAST.CDS.1903

Subsystem: Thiamine metabolism